Protein modification > phosphorylation > STE kinase superfamily > MAP3K-WNK kinase
Galdieria sulphuraria, MapMan bin assignment (Mercator4 X4, Ensembl Plants 39)

Identifier: 18.8.2.4
Parent bin: Protein modification > phosphorylation > STE kinase superfamily

Genes assigned to this bin (1):
- Gasu_55630 (serine/threonine protein kinase)
